A KEGG organism pathway
Organism: Glarea lozoyensis (Eukaryotes > Fungi > Ascomycetes > Leotiomycetes)
Projected from a reference pathway through KEGG orthologs, so not all of it need apply to this organism.

## Interactions and regulation (reference wiring, genes placed by orthology)
  Key: -> activation, -| inhibition, => induced expression, =| repressed expression, --- binding, -+- dissociation, ..> indirect effect, -/- lost interaction, ... state change.
  GLAREA_10355 [iscS] -> GLAREA_06973 [TST]
  GLAREA_06973 [TST] -> GLAREA_04875 [MOCS3]
  GLAREA_05956 [CTU1] -> GLAREA_06736 [CTU2]
  GLAREA_10355 [iscS] -> GLAREA_04875 [MOCS3]
  GLAREA_10273 [URM1] -> GLAREA_04875 [MOCS3]; GLAREA_02363 [AHP1]
  GLAREA_08132 [MOCS2B] --- GLAREA_04875 [MOCS3]; GLAREA_00419 [MOCS2A]

## Genes
  GLAREA_10355: PLP-dependent transferase [K04487; EC 2.8.1.7]
  GLAREA_06973: Rhodanese/Cell cycle control phosphatase [K01011; EC 2.8.1.1, 2.8.1.2]
  GLAREA_10273: MoaD/ThiS [K12161]
  GLAREA_04875: Activating enzyme of the ubiquitin-like protein [K11996; EC 2.7.7.80, 2.8.1.11]
  GLAREA_05956: Adenine nucleotide alpha hydrolases-like protein [K14168; EC 2.7.7.-]
  GLAREA_06736: hypothetical protein [K14169]
  GLAREA_02363: Thioredoxin-like protein [K14171; EC 1.11.1.24]
  GLAREA_00419: MoaD/ThiS [K21232]
  GLAREA_08132: Molybdopterin synthase subunit MoaE [K03635; EC 2.8.1.12]
  GLAREA_13081: Radical SAM enzyme [K03639; EC 4.1.99.22]
  GLAREA_13080: Molybdenum cofactor biosynthesis protein C, MoaC [K03637; EC 4.6.1.17]

This pathway is Sulfur relay system - Glarea lozoyensis.
KEGG pathway glz04122
Class: Genetic Information Processing > Folding, sorting and degradation

Ubiquitin and ubiquitin-like proteins (Ubls) are signalling messengers that control many cellular functions, such as cell proliferation, apoptosis, and DNA repair. It is suggested that Ub-protein modification evolved from prokaryotic sulfurtransfer systems. Molybdenum cofactor (Moco) and thiamin are sulfur-containing cofactors whose biosynthesis includes a key sulfur transfer step that uses unique sulfur carrier proteins, MoaD and ThiS. Ubiquitin, MoaD, and ThiS are all structurally related proteins whose C-termini are activated through adenylation by homologous E1-like enzymes. s2T biosynthesis may share similar chemistry with Moco and thiamin synthesis. In Saccharomyces cerevisiae, Urm1 and Uba4 function as part of a ubl protein conjugation system, though they have sequence homology to bacterial sulfur-transfer enzymes and the ability to function in sulfur transfer.
